Pathway: Mismatch repair - Thermococcus kodakarensis
KEGG pathway tko03430
Organism: Thermococcus kodakarensis (Prokaryotes > Archaea > Methanobacteriota > Thermococcus)
Genes are placed on KEGG's reference pathway by orthology. The organism may not use every step.
Class: Genetic Information Processing > Replication and repair

DNA mismatch repair (MMR) is a highly conserved biological pathway that plays a key role in maintaining genomic stability. MMR corrects DNA mismatches generated during DNA replication, thereby preventing mutations from becoming permanent in dividing cells. MMR also suppresses homologous recombination and was recently shown to play a role in DNA damage signaling. Defects in MMR are associated with genome-wide instability, predisposition to certain types of cancer including HNPCC, resistance to certain chemotherapeutic agents, and abnormalities in meiosis and sterility in mammalian systems. The Escherichia coli MMR pathway has been extensively studied and is well characterized. In E. coli, the mismatch-activated MutS-MutL-ATP complex licenses MutH to incise the nearest unmethylated GATC sequence. UvrD and an exonuclease generate a gap. This gap is filled by pol III and DNA ligase. The GATC sites are then methylated by Dam. Several human MMR proteins have been identified based on their homology to E. coli MMR proteins. These include human homologs of MutS and MutL. Although E. coli MutS and MutL proteins are homodimers, human MutS and MutL homologs are heterodimers. The role of hemimethylated dGATC sites as a signal for strand discrimination is not conserved from E. coli to human. Human MMR is presumed to be nick-directed in vivo, and is thought to discriminate daughter and template strands using a strand-specific nick.

Genes
- TK0682: MutS-like DNA mismatch repair ATPase [K07456]
- TK1252: ssDNA-specific exonuclease [K07462; EC 3.1.-.-]
- TK0535: DNA polymerase sliding clamp [K04802]
- TK0582: DNA polymerase sliding clamp [K04802]
- TK1961: replication factor A complex [K07466]
- TK2140: ATP-dependent DNA ligase [K10747; EC 6.5.1.1, 6.5.1.6, 6.5.1.7]
